Pathway: Cationic antimicrobial peptide (CAMP) resistance - Bordetella pertussis 137
KEGG pathway bpeu01503
Organism: Bordetella pertussis 137 (Prokaryotes > Bacteria > Betaproteobacteria > Bordetella)
Projected from a reference pathway through KEGG orthologs, so not all of it need apply to this organism.
Class: Human Diseases > Drug resistance: antimicrobial

Interactions and regulation (reference wiring, genes placed by orthology):
* Q425_29750 [acrA] binds acrB/Q425_29740 [acrB].
* The complex of Q425_29750 [acrA] + acrB/Q425_29740 [acrB] binds cyaE.
* lpxA activates KDO2-lipid A.
* dltD binds dltB.
* Q425_23660 [dltC] binds D-Alanine.

Genes:
* pagP (Q425_23490): palmitoyl transferase [K12973; EC 2.3.1.251]
* amiC (Q425_36800): N-acetylmuramoyl-L-alanine amidase [K01448; EC 3.5.1.28]
* mucD (Q425_21950): serine protease [K04771; EC 3.4.21.107]
* dsbA (Q425_2290): thiol:disulfide interchange protein DsbA precursor [K03673; EC 1.8.4.15]
* Q425_29750: efflux system inner membrane protein [K03585]
* Q425_29740: efflux system transmembrane protein [K18138]
* acrB (Q425_9210): acriflavine resistance protein B [K18138]
* cyaE (Q425_33480): cyclolysin secretion protein [K12340]
* lpxA (Q425_12970): UDP-N-acetylglucosamine acyltransferase [K00677; EC 2.3.1.129]
* dltA (Q425_23700): D-alanine--D-alanine ligase [K03367; EC 6.1.1.13]
* dltB (Q425_23690): protein involved in the transfer of D-alanine into teichoic acids [K03739]
* Q425_23660: acyl carrier protein [K14188; EC 6.1.1.13]
* dltD (Q425_23670): protein involved in the transfer of D-alanine into teichoic acids [K03740]
